# Coenzyme metabolism > chlorophyll metabolism > chlorophyll catabolism > PAO-phyllobilin pathway > pheophytin pheophorbide hydrolase (PPH)

Organism: Zea mays
Source: MapMan bin assignment (PLAZA 5.0)

Genes assigned to this bin (1):
- LOC100274126 (uncharacterized LOC100274126)

Identifier: 7.13.2.5.2
Parent bin: Coenzyme metabolism > chlorophyll metabolism > chlorophyll catabolism > PAO-phyllobilin pathway
